# Lipid metabolism > fatty acid biosynthesis > endoplasmic reticulum-localized fatty acid elongase (FAE) system

Organism: Marchantia polymorpha
Source: MapMan bin assignment (PLAZA 5.0)

Lipid metabolism > fatty acid biosynthesis > endoplasmic reticulum-localized fatty acid elongase (FAE) system > fatty acid elongation complex (9):
- Mapoly0001s0158
- Mapoly0005s0001
- Mapoly0014s0112
- Mapoly0034s0103
- Mapoly0035s0020
- Mapoly0049s0025
- Mapoly0055s0025
- Mapoly0055s0027
- Mapoly0121s0029

Identifier: 5.1.6
Parent bin: Lipid metabolism > fatty acid biosynthesis
Child terms with annotated genes: Lipid metabolism > fatty acid biosynthesis > endoplasmic reticulum-localized fatty acid elongase (FAE) system > fatty acid elongation complex (9)
